# Phenylalanine, tyrosine and tryptophan biosynthesis - Onychostruthus taczanowskii (white-rumped snowfinch)
KEGG pathway otc00400
Organism: Onychostruthus taczanowskii (white-rumped snowfinch) (Eukaryotes > Animals > Birds > Passeriformes)
Genes are placed on KEGG's reference pathway by orthology. The organism may not use every step.
Class: Metabolism > Amino acid metabolism

## Reactions
- Phenylpyruvate <=> L-Phenylalanine. L-Phenylalanine + 2-Oxoglutarate <=> Phenylpyruvate + L-Glutamate (R00694, EC 2.6.1.1, 2.6.1.5). Catalysed by tyrosine aminotransferase: TAT (121333749); aspartate aminotransferase, cytoplasmic: GOT1 (121341867); aspartate aminotransferase, mitochondrial: GOT2 (121333875).
- 3-(4-Hydroxyphenyl)pyruvate <=> L-Tyrosine. L-Tyrosine + 2-Oxoglutarate <=> 3-(4-Hydroxyphenyl)pyruvate + L-Glutamate (R00734, EC 2.6.1.1, 2.6.1.5). Catalysed by tyrosine aminotransferase: TAT; aspartate aminotransferase, cytoplasmic: GOT1; aspartate aminotransferase, mitochondrial: GOT2.
- L-Phenylalanine => Phenylpyruvate. L-Phenylalanine + H2O + Oxygen <=> Phenylpyruvate + Ammonia + Hydrogen peroxide (R00689, EC 1.4.3.2). Catalysed by L-amino-acid oxidase: IL4I1 (121338701).
- L-Phenylalanine => L-Tyrosine. Tetrahydrobiopterin + L-Phenylalanine + Oxygen <=> Dihydrobiopterin + L-Tyrosine + H2O (R01795, EC 1.14.16.1). Catalysed by phenylalanine-4-hydroxylase: PAH (121332823).
- L-Tyrosine => 3-(4-Hydroxyphenyl)pyruvate. L-Tyrosine + H2O + Oxygen <=> 3-(4-Hydroxyphenyl)pyruvate + Ammonia + Hydrogen peroxide (R00729, EC 1.4.3.2). Catalysed by L-amino-acid oxidase: IL4I1.
